# Protein biosynthesis > ribosome biogenesis > rRNA biosynthesis > rRNA transcription > rDNA chromatin transcription factor (NCL)

Organism: Salvia bowleyana
Source: MapMan bin assignment (PLAZA 5.0)

Genes assigned to this bin (2):
- SalBow6G5085
- SalBow2G3648

Identifier: 17.1.1.1.1
Parent bin: Protein biosynthesis > ribosome biogenesis > rRNA biosynthesis > rRNA transcription
